L-lysine biosynthesis via DAP pathway in Sulfobacillus thermosulfidooxidans DSM 9293

Class: Amino-acid biosynthesis. Proteins placed by automatic annotation (unreviewed entries).

Sub-pathway: (S)-tetrahydrodipicolinate from L-aspartate
Step 1 of 4: aspartate kinase (EC 2.7.2.4). Genes: SAMN00768000_0949 (A0A1W1WA46), SAMN00768000_2919 (A0A1W1WK27)
  L-aspartate + ATP = 4-phospho-L-aspartate + ADP [RHEA:23776]
Step 2 of 4: aspartate-semialdehyde dehydrogenase (EC 1.2.1.11). Genes: asd (SAMN00768000_2918, A0A1W1WK72)
  L-aspartate 4-semialdehyde + phosphate + NADP(+) = 4-phospho-L-aspartate + NADPH + H(+) [RHEA:24284]
Step 3 of 4: 4-hydroxy-tetrahydrodipicolinate synthase (EC 4.3.3.7). Genes: dapA (SAMN00768000_0498, A0A1W1W7K5), dapA (SAMN00768000_2920, A0A1W1WJX7)
  L-aspartate 4-semialdehyde + pyruvate = (2S,4S)-4-hydroxy-2,3,4,5-tetrahydrodipicolinate + H2O + H(+) [RHEA:34171]

Sub-pathway: DL-2,6-diaminopimelate from LL-2,6-diaminopimelate
Step 1 of 1: diaminopimelate epimerase (EC 5.1.1.7). Genes: dapF (SAMN00768000_3436, A0A1W1WMT7)
  (2S,6S)-2,6-diaminopimelate = meso-2,6-diaminopimelate [RHEA:15393]

Sub-pathway: L-lysine from DL-2,6-diaminopimelate
Step 1 of 1: diaminopimelate decarboxylase (EC 4.1.1.20). Genes: lysA (SAMN00768000_2819, A0A1W1WK89)
  meso-2,6-diaminopimelate + H(+) = L-lysine + CO2 [RHEA:15101]
